Organism: Lepeophtheirus salmonis. Proteins placed by automatic annotation (unreviewed entries).

Sub-pathway: acetoacetyl-CoA from succinyl-CoA
Step 1 of 1: 3-oxoacid CoA-transferase (EC 2.8.3.5). Genes: LSAA_7853 (A0A7R8H7E7)
  a 3-oxo acid + succinyl-CoA = a 3-oxoacyl-CoA + succinate [RHEA:24564]

Pathway: succinyl-CoA degradation (ketone metabolism) in Lepeophtheirus salmonis.
